Vancomycin resistance - Sporomusa silvacetica
KEGG pathway ssid01502
Organism: Sporomusa silvacetica (Prokaryotes > Bacteria > other Bacillota > Sporomusa)
Genes are placed on KEGG's reference pathway by orthology. The organism may not use every step.
Only part of this genome's gene assignments is listed here.
Class: Human Diseases > Drug resistance: antimicrobial

Genes:
mraY (SPSIL_021570): Phospho-N-acetylmuramoyl-pentapeptide-transferase [K01000; EC 2.7.8.13]
alr1 (SPSIL_000830): alanine racemase [K01775; EC 5.1.1.1]
ddlB (SPSIL_021630): D-alanine--D-alanine ligase B [K01921; EC 6.3.2.4]
ddl_1 (SPSIL_033000): D-alanine--D-alanine ligase [K01921; EC 6.3.2.4]
ddl_2 (SPSIL_033020): D-alanine--D-alanine ligase [K01921; EC 6.3.2.4]
murF (SPSIL_021560): UDP-N-acetylmuramoyl-tripeptide--D-alanyl-D-alanine ligase [K01929; EC 6.3.2.10]
murG (SPSIL_021600): UDP-N-acetylglucosamine--N-acetylmuramyl-(pentapeptide) pyrophosphoryl-undecaprenol N-acetylglucosamine transferase [K02563; EC 2.4.1.227]
